Organism: Solanum tuberosum
Source: MapMan bin assignment (PLAZA 5.0)

Arabinogalactan-protein (57):
LOC102578487, LOC102591373, LOC102590244, LOC102601845, LOC102600748, LOC102600207, LOC102595440, LOC102596805, LOC102588765, LOC102593204, LOC102604768, LOC102601747, LOC102582955, LOC102592056, LOC102588608, PGSC0003DMG400010459, LOC102596397, LOC102594678, LOC107062533, LOC102583319, PGSC0003DMG402016309, LOC107060124, LOC102584452, PGSC0003DMG400019325, LOC102584996,
LOC102580233, LOC102594346, LOC102600999, LOC102590634, LOC102581649, LOC102593808, LOC102589511, LOC102606150, PGSC0003DMG400040434, LOC102578658, LOC102596500, LOC102579444, LOC102603782, PGSC0003DMG400028821, LOC102600323, LOC102605660, LOC102594571, PGSC0003DMG400009066, PGSC0003DMG400030506, LOC102586758, LOC102578829, LOC102599134, LOC102593253, LOC102589996, LOC102578663,
LOC102579161, LOC102582306, LOC102598886, LOC102597450, LOC102586727, LOC102601129, LOC102593374

Protein (1):
LOC102597471

Extensin (12):
- LOC102578772 (leucine-rich repeat extensin-like protein 4)
- LOC102582025 (arabinosyltransferase RRA3-like)
- LOC102585705 (leucine-rich repeat extensin-like protein 4)
- LOC102590990 (pollen-specific leucine-rich repeat extensin-like protein 3)
- LOC102595061 (leucine-rich repeat extensin-like protein 3)
- LOC102600313 (pollen-specific leucine-rich repeat extensin-like protein 3)
- LOC102606280 (uncharacterized LOC102606280)
- PGSC0003DMG400000386
- PGSC0003DMG400006027
- PGSC0003DMG400007684
- PGSC0003DMG400015454
- PGSC0003DMG403005966

MapMan bin: Cell wall organisation > cell wall proteins > hydroxyproline-rich glycoprotein activities
Identifier: 21.4.1
Parent bin: Cell wall organisation > cell wall proteins
Child terms with annotated genes: Cell wall organisation > cell wall proteins > hydroxyproline-rich glycoprotein activities > arabinogalactan-protein activities (57); Cell wall organisation > cell wall proteins > hydroxyproline-rich glycoprotein activities > proline-rich protein activities (1); Cell wall organisation > cell wall proteins > hydroxyproline-rich glycoprotein activities > extensin activities (12)
